AGORA2 Salmonella bongori serovar 44 z39 , a genome-scale metabolic model of Salmonella bongori serovar 44 z39 : subsystems with one or two reactions

Carbon fixation pathways in prokaryotes
- 3-hydroxypropanoyl-CoA(4-) <=> H2O + acryloyl-CoA(4-) in the cytosol. 3-Hydroxypropionyl-CoA hydro-lyase, encoded by Z005_RS16780 or Z005_RS14500.

Beta-alanine metabolism
- 4-Aminobutanal + H2O + NAD+ => 4-Aminobutanoate + 2 H+ + NADH in the cytosol. Aminobutyraldehyde Dehydrogenase (EC 1.2.1.-, 1.2.1.19, 1.2.1.3), encoded by Z005_RS05065.
- L-aspartate + H+ => beta-alanine + CO2 in the cytosol. Aspartate 1-Decarboxylase (EC 4.1.1.11, 4.1.1.15), encoded by Z005_RS03835.

Aminobenzoate degradation
- Benzamide + H2O => benzoate + Ammonium in the cytosol. Acylamide aminohydrolase (EC 3.5.1.4), encoded by Z005_RS19720.

Transport, extracellular
- Benzamide [extracellular space] <=> Benzamide [periplasm]. Benzamide diffusion extracellular to periplasm, no gene assigned.

Benzoate degradation
- 2-Carboxy-2,5-dihydro-5-oxofuran-2-acetate + H+ => 5-Oxo-4,5-dihydrofuran-2-acetate + CO2 in the cytosol. 4-carboxymuconolactone decarboxylase (EC 4.1.1.44), encoded by Z005_RS05465.

Biosynthesis of siderophore group nonribosomal peptides
- H2O + Isochorismate => 2,3-Dihydro-2,3-dihydroxybenzoate + Pyruvate in the cytosol. isochorismatase (EC 3.3.2.1), encoded by Z005_RS07595.
- 2,3-Dihydro-2,3-dihydroxybenzoate + NAD+ <=> 2,3-Dihydroxybenzoate + H+ + NADH in the cytosol. 2,3-dihydro-2,3-dihydroxybenzoate dehydrogenase (EC 1.3.1.28), encoded by Z005_RS07600.

Nucleotide sugar metabolism
- dTTP + D-Glucose 1-phosphate + H+ => dTDP-glucose(2-) + Diphosphate in the cytosol. Glucose-1-Phosphate Thymidylyltransferase (EC 2.7.7.24), encoded by Z005_RS20185.
- dTDP-glucose(2-) => dTDP-4-dehydro-6-deoxy-alpha-D-glucose(2-) + H2O in the cytosol. DTDPglucose 4, 6-Dehydratase (EC 4.2.1.46), encoded by Z005_RS20180.

tRNA Charging
- L-Glutamyl-tRNA(Glu) + H+ + NADPH => L-Glutamate 1-semialdehyde + NADP+ + tRNA (Glu) in the cytosol. glutamyl-tRNA reductase (EC 1.2.1.70), encoded by Z005_RS06155.
- ATP + L-glutamate + tRNA (Glu) => AMP + L-Glutamyl-tRNA(Glu) + Diphosphate in the cytosol. Glutamyl-tRNA synthetase (EC 6.1.1.17), encoded by Z005_RS16615.

Miscellaneous
- CO2 + H2O <=> H+ + Bicarbonate in the cytosol. Carboxylic Acid Dissociation (EC 4.2.1.1), encoded by Z005_RS00060 or Z005_RS03810.

Drug metabolism
- ATP [cytosol] + H2O [cytosol] + potassium [periplasm] => ADP [cytosol] + H+ [periplasm] + potassium [cytosol] + phosphate [cytosol]. H+/K+ Gastric/Non-Gastric P-ATPase And ABC ATPase, periplasmatic (EC 3.6.3.10, 3.6.3.12), no gene assigned.
- 2 H+ [periplasm] + NADH [cytosol] + NADP+ [cytosol] => 2 H+ [cytosol] + NAD+ [cytosol] + NADPH [cytosol]. NAD(P) transhydrogenase, periplasmatic (EC 1.6.1.1), no gene assigned.

Squalene and cholesterol synthesis
- Isopentenyl diphosphate <=> Dimethylallyl diphosphate in the cytosol. Isopentenyl-Diphosphate D-Isomerase (EC 5.3.3.2), encoded by Z005_RS16380.

Nitrogen metabolism
- NADH + 2 Nitric oxide + 2 O2 => H+ + NAD+ + 2 Nitrate in the cytosol. nitric oxide dioxygenase (EC 1.14.12.17), encoded by Z005_RS12390.
- NADPH + 2 Nitric oxide + 2 O2 => H+ + NADP+ + 2 Nitrate in the cytosol. nitric oxide dioxygenase (EC 1.14.12.17), encoded by Z005_RS12390.

Oxidative phosphorylation
- H2O + Diphosphate => H+ + 2 phosphate in the cytosol. Inorganic Diphosphatase (EC 3.6.1.1), encoded by Z005_RS01835.

Lipoate metabolism
- ATP + Lipoate <=> lipoyl-AMP(1-) + Diphosphate in the cytosol. RE1944 (EC 2.3.1.65), encoded by Z005_RS02835 or Z005_RS02830.

Selenoamino acid metabolism
- ATP + H2O + Selenide => AMP + phosphate + Selenophosphate in the cytosol. Selenophosphate Synthase (EC 2.7.9.3), encoded by Z005_RS12960.